# Myopia 28

Organism: Mus musculus
Source: Rat Genome Database disease ontology annotations
Evidence codes: ISO sequence orthology

Early-onset high myopia in the first decade of life. Caused by homozygous or compound heterozygous mutation in the LOXL3 gene on chromosome 2p13.

Genes annotated directly (1):
- Loxl3 (lysyl oxidase-like 3): ISO from OMIM; ISO from ClinVar PMID:25741868

Identifier: DOID:9004584
Synonyms: myopia 28, autosomal recessive; MYP28
Parent terms: is a myopia
